Organism: Panicum hallii
Source: MapMan bin assignment (PLAZA 5.0)

PRC2 complex (22):
Pahal.1G037100, Pahal.1G153400, Pahal.1G360200, Pahal.2G220800, Pahal.3G116400, Pahal.3G153400, Pahal.3G449900, Pahal.4G314200, Pahal.5G047400, Pahal.5G262300, Pahal.5G281300, Pahal.5G352000, Pahal.5G483600, Pahal.6G026400, Pahal.6G069100, Pahal.6G076500, Pahal.7G025100, Pahal.9G085700, Pahal.9G085900, Pahal.9G155600, Pahal.9G156500, Pahal.9G491000

MapMan bin: Chromatin organisation > post-translational histone modification > histone lysine methylation > class-I histone methyltransferase activities
Identifier: 12.3.3.2
Parent bin: Chromatin organisation > post-translational histone modification > histone lysine methylation
Child terms with annotated genes: Chromatin organisation > post-translational histone modification > histone lysine methylation > class-I histone methyltransferase activities > PRC2 histone methylation complex (22)
